Complex: Predicted complex MFAP3L-OPRL1
Organism: Homo sapiens
Complex Portal accession: CPX-24170

Components:
MFAP3L (Microfibrillar-associated protein 3-like, UniProt O75121)
OPRL1 (Nociceptin receptor, UniProt P41146)

hu.MAP: huMAP3_00507.1
Evidence: machine learning method evidence used in automatic assertion (ECO:0008004)